Glycerol degradation via glycerol kinase pathway in Bacteroides faecichinchillae

Class: Polyol metabolism. Proteins placed by automatic annotation (unreviewed entries).

Sub-pathway: glycerone phosphate from sn-glycerol 3-phosphate (anaerobic route)
Step 1 of 1: glycerol-3-phosphate dehydrogenase (EC 1.1.5.3). Genes: SAMN05444349_10668 (A0A1M4WDG0)
  a quinone + sn-glycerol 3-phosphate = dihydroxyacetone phosphate + a quinol [RHEA:18977]
